Protoporphyrin-IX biosynthesis in Paraclostridium bifermentans

Class: Porphyrin-containing compound metabolism. Proteins placed by automatic annotation (unreviewed entries).

Sub-pathway: 5-aminolevulinate from L-glutamyl-tRNA(Glu)
Step 1 of 2: glutamyl-tRNA reductase (EC 1.2.1.70). Genes: hemA (D4A35_12565, A0A5P3XH40)
  (S)-4-amino-5-oxopentanoate + tRNA(Glu) + NADP(+) = L-glutamyl-tRNA(Glu) + NADPH + H(+) [RHEA:12344]
Step 2 of 2: glutamate-1-semialdehyde 2,1-aminomutase (EC 5.4.3.8). Genes: hemL (D4A35_12585, A0A1X2JDD9)
  (S)-4-amino-5-oxopentanoate = 5-aminolevulinate [RHEA:14265]

Sub-pathway: coproporphyrinogen-III from 5-aminolevulinate
Step 1 of 4: porphobilinogen synthase (EC 4.2.1.24). Genes: hemB (D4A35_12580, A0A1X2JDF9)
  2 5-aminolevulinate = porphobilinogen + 2 H2O + H(+) [RHEA:24064]
